Vitamin E biosynthesis

Organism: Nicotiana attenuata
Source: Plant Reactome R-NAT-1119287; GO: vitamin E biosynthetic process (GO:0010189)

Inferred computationally, by protein orthology, from the curated rice pathway; names of forms and residue numbers follow that pathway's proteins.

Parent pathway: Cofactor biosyntheses

Steps in order:

1. Conversion of HPP to HGTA
Equation: HPP + O2 → CO2 + HGTA
Takes place in: cytosol
Catalyst: HPPD, 4-hydroxyphenylpyruvate dioxygenase activity (EC 1.13.11.27)
Where:
  HPP = 3-(4-hydroxyphenyl)pyruvate
  HGTA = homogentisate
Follows, from another pathway: Tyrosine aminotransferase (in tyrosine degradation I)
Followed by: step 2
Leads on, in another pathway, to: Homogentisate 1,2-dioxygenase (in tyrosine degradation I)

2. Conversion of HGTA to MPBQ
Equation: HGTA [chloroplast stroma] + phytyl-PP [chloroplast stroma] → 2-methyl-6-phytyl-1,4-benzoquinone [chloroplast stroma] + CO2 [chloroplast] + PPi [chloroplast]
Catalyst: HST_3 [chloroplast inner membrane], homogentisate phytyltransferase activity (EC 2.5.1.115)
Where:
  phytyl-PP = (E)-3,7,11,15-tetramethylhexadec-2-en-1-yl diphosphate
  2-methyl-6-phytyl-1,4-benzoquinone = (R,R)-2-methyl-6-phytylhydroquinone
Followed by: step 3

3. Conversion of MPBQ to DMPBQ
Equation: 2-methyl-6-phytyl-1,4-benzoquinone + AdoMet → 2,3-dimethyl-6-phytyl-1,4-benzoquinone + AdoHcy
Takes place in: chloroplast stroma
Catalyst: Homologues of MPBQ methyltransferase [chloroplast inner membrane], methyltransferase activity (EC 2.1.1)
Where:
  AdoMet = S-adenosyl-L-methionine zwitterion
  2,3-dimethyl-6-phytyl-1,4-benzoquinone = (R,R)-2,3-dimethyl-6-phytylhydroquinone
  AdoHcy = S-adenosyl-L-homocysteine zwitterion
  Homologues of MPBQ methyltransferase = any of IN37_1, IN37_0

Participating genes (4): HPPD, HST_3, IN37_0, IN37_1